Organism: Penicillium rubens Wisconsin 54-1255. Proteins placed by automatic annotation (unreviewed entries).

Other members. Genes: Pc12g01520 (B6GYT7), Pc16g11710 (B6H9S6), XylP (PCH_Pc20g07020, B6HDC7), Pc21g23540 (B6HIR6), Pc22g00820 (B6HPJ6)

Pathway: xylan degradation (glycan degradation) in Penicillium rubens Wisconsin 54-1255.
